D-glucarate degradation in Glycomyces artemisiae

Class: Carbohydrate acid metabolism. Proteins placed by automatic annotation (unreviewed entries).

Sub-pathway: 2,5-dioxopentanoate from D-glucarate
Step 2 of 2: 5-dehydro-4-deoxyglucarate dehydratase (EC 4.2.1.41). Genes: B0I28_105203 (A0A2T0UKN6)
  5-dehydro-4-deoxy-D-glucarate + H(+) = 2,5-dioxopentanoate + CO2 + H2O [RHEA:24608]
